Organism: Petunia axillaris
Source: MapMan bin assignment (PLAZA 5.0)

Genes assigned to this bin (1):
- Peaxi162Scf00130g01133

MapMan bin: Coenzyme metabolism > tetrahydrofolate metabolism > pterin biosynthesis > dihydroneopterin aldolase
Identifier: 7.5.2.3
Parent bin: Coenzyme metabolism > tetrahydrofolate metabolism > pterin biosynthesis
